Arginine biosynthesis - Protaetiibacter sp. SSC-01
KEGG pathway proa00220
Organism: Protaetiibacter sp. SSC-01 (Prokaryotes > Bacteria > Actinomycetota > Protaetiibacter)
Genes are placed on KEGG's reference pathway by orthology. The organism may not use every step.
Only part of this genome's gene assignments is listed here.
Class: Metabolism > Amino acid metabolism

## Ornithine biosynthesis, glutamate => ornithine (module M00028, complete in this genome)
1. L-Glutamate => N-Acetyl-L-glutamate. Acetyl-CoA + L-Glutamate <=> CoA + N-Acetyl-L-glutamate (R00259, EC 2.3.1.1). Catalysed by glutamate N-acetyltransferase / amino-acid N-acetyltransferase: argJ (H4J02_08630).
2. N-Acetyl-L-glutamate => N-Acetyl-L-glutamate 5-phosphate. ATP + N-Acetyl-L-glutamate <=> ADP + N-Acetyl-L-glutamate 5-phosphate (R02649, EC 2.7.2.8). Catalysed by acetylglutamate kinase: argB (H4J02_08625).
3. N-Acetyl-L-glutamate 5-phosphate => N-Acetyl-L-glutamate 5-semialdehyde. Reaction R03443.
4. N-Acetyl-L-glutamate 5-semialdehyde => N-Acetylornithine. N-Acetylornithine + 2-Oxoglutarate <=> N-Acetyl-L-glutamate 5-semialdehyde + L-Glutamate (R02283, EC 2.6.1.11). Catalysed by acetylornithine/N-succinyldiaminopimelate aminotransferase: H4J02_08620.
5. N-Acetylornithine <=> L-Ornithine. N-Acetylornithine + L-Glutamate <=> L-Ornithine + N-Acetyl-L-glutamate (R02282, EC 2.3.1.35). Catalysed by glutamate N-acetyltransferase / amino-acid N-acetyltransferase: argJ.

## Ornithine-ammonia cycle (module M00978, complete in this genome)
1. Ammonia => L-Glutamine. Reaction R00253.
2. L-Glutamine => Carbamoyl phosphate. 2 ATP + L-Glutamine + HCO3- + H2O <=> 2 ADP + Orthophosphate + L-Glutamate + Carbamoyl phosphate (R00575, EC 6.3.5.5). Catalysed by carbamoyl-phosphate synthase large subunit: carB (H4J02_07470); carbamoyl-phosphate synthase small subunit: carA (H4J02_07475).
3. Carbamoyl phosphate => L-Citrulline. Carbamoyl phosphate + L-Ornithine <=> Orthophosphate + L-Citrulline (R01398, EC 2.1.3.3). Catalysed by ornithine carbamoyltransferase: argF (H4J02_08615).
4. L-Citrulline => N-(L-Arginino)succinate. ATP + L-Citrulline + L-Aspartate <=> AMP + Diphosphate + N-(L-Arginino)succinate (R01954, EC 6.3.4.5). Catalysed by argininosuccinate synthase: argG (H4J02_06830).
5. N-(L-Arginino)succinate => L-Arginine. N-(L-Arginino)succinate <=> Fumarate + L-Arginine (R01086, EC 4.3.2.1). Catalysed by argininosuccinate lyase: argH (H4J02_08605).
6. L-Arginine => CO2 + Ammonia. Reaction R13308.

## Further reactions
- L-Glutamate <=> Ammonia. L-Glutamate + NADP+ + H2O <=> 2-Oxoglutarate + Ammonia + NADPH + H+ (R00248, EC 1.4.1.4). Catalysed by glutamate dehydrogenase (NADP+): gdhA (H4J02_07935).
- L-Glutamine => Ammonia. L-Glutamine + H2O <=> L-Glutamate + Ammonia (R00256, EC 3.5.1.2, 6.3.5.5). Catalysed by glutaminase: glsA (H4J02_10025); carbamoyl-phosphate synthase large subunit: carB; carbamoyl-phosphate synthase small subunit: carA; phosphoribosylformylglycinamidine synthase subunit PurQ / glutaminase: purQ (H4J02_00655).

## Modules complete in this genome
- Ornithine biosynthesis, glutamate => ornithine (M00028)
- Arginine biosynthesis, ornithine => arginine (M00844)
- Ornithine-ammonia cycle (M00978)
